One subsystem of EMBL GEMs Algoriphagus antarcticus DSM 15986, a genome-scale metabolic model of Algoriphagus antarcticus DSM 15986: 10 reactions and 2 genes.
The model file names no subsystems; reactions are grouped by the subsystem or pathway that their identifiers have in BiGG, VMH, KEGG or MetaCyc, so a group may be only a fragment of its pathway.

reaction | equation | compartment | EC | gene rule | PMID
3 Hydroxyacyl ACPCoA Transacylase | (R)-3-Hydroxydecanoyl-[acyl-carrier protein] + CoA ⇌ Acyl carrier protein + (R)-Hydroxydecanoyl-CoA | cytosol | - | WP_086544172.1 | -
3 Hydroxyacyl ACPCoA Transacylase | (R)-3-Hydroxydodecanoyl-[acyl-carrier protein] + CoA ⇌ Acyl carrier protein + (R)-3-Hydroxydodecanoyl-CoA | cytosol | - | WP_086544172.1 | -
3 Hydroxyacyl ACPCoA Transacylase | (R)-3-Hydroxytetradecanoyl-[acyl-carrier protein] + CoA ⇌ Acyl carrier protein + (R)-3-hydroxytetradecanoyl-coa | cytosol | - | WP_086544172.1 | -
3 Hydroxyacyl ACPCoA Transacylase | (R)-3-Hydroxyhexanoyl-[acyl-carrier protein] + CoA ⇌ Acyl carrier protein + (R)-Hydroxyhexanoyl-CoA | cytosol | - | WP_086544172.1 | -
3 Hydroxyacyl ACPCoA Transacylase | (R)-3-Hydroxyoctanoyl-[acyl-carrier protein] + CoA ⇌ Acyl carrier protein + (R)-Hydroxyoctanoyl-CoA | cytosol | - | WP_086544172.1 | -
3R  3 Hydroxyacyl CoANADP oxidoreductase | 3-Oxooctanoyl-CoA + H+ + NADPH ⇌ NADP+ + (R)-Hydroxyoctanoyl-CoA | cytosol | 1.1.1.36 | WP_086539549.1 | -
3R  3 Hydroxyacyl CoANADP oxidoreductase | 3-Oxohexanoyl-CoA + H+ + NADPH ⇌ NADP+ + (R)-Hydroxyhexanoyl-CoA | cytosol | 1.1.1.36 | WP_086539549.1 | -
3R  3 Hydroxyacyl CoANADP oxidoreductase | 3-Oxotetradecanoyl-CoA + H+ + NADPH ⇌ NADP+ + (R)-3-hydroxytetradecanoyl-coa | cytosol | 1.1.1.36 | WP_086539549.1 | -
R  Hydroxyacyl CoANADP oxidoreductase | 3-Oxododecanoyl-CoA + H+ + NADPH ⇌ NADP+ + (R)-3-Hydroxydodecanoyl-CoA | cytosol | - | WP_086539549.1 | -
3R  3 Hydroxyacyl CoANADP oxidoreductase | 3-Oxodecanoyl-CoA + H+ + NADPH ⇌ NADP+ + (R)-Hydroxydecanoyl-CoA | cytosol | 1.1.1.36 | WP_086539549.1 | -

Genes: WP_086544172.1, WP_086539549.1

Subsystem: PHAs Metabolism